One subsystem of EMBL GEMs Alicyclobacillus kakegawensis NBRC 103104, a genome-scale metabolic model of Alicyclobacillus kakegawensis NBRC 103104: 11 reactions and 11 genes.
The model file names no subsystems; reactions are grouped by the subsystem or pathway that their identifiers have in BiGG, VMH, KEGG or MetaCyc, so a group may be only a fragment of its pathway.

reaction | equation | compartment | EC | gene rule | PMID
Phosphoribosylpyrophosphate synthetase | ATP + Alpha-D-Ribose 5-phosphate <=> AMP + H+ + 5-Phospho-alpha-D-ribose 1-diphosphate | cytosol | 2.7.6.1 | WP_067933495.1 | -
ATP phosphoribosyltransferase | ATP + 5-Phospho-alpha-D-ribose 1-diphosphate => Diphosphate + 1-(5-Phosphoribosyl)-ATP | cytosol | 2.4.2.17 | WP_067931757.1 | -
Phosphoribosyl-ATP pyrophosphatase | H2O + 1-(5-Phosphoribosyl)-ATP => H+ + Diphosphate + 1-(5-Phosphoribosyl)-AMP | cytosol | 3.6.1.31 | - | -
Phosphoribosyl-AMP cyclohydrolase | H2O + 1-(5-Phosphoribosyl)-AMP => 1-(5-Phosphoribosyl)-5-[(5-phosphoribosylamino)methylideneamino]imidazole-4-carboxamide | cytosol | 3.5.4.19 | WP_067932077.1 | -
1-(5-phosphoribosyl)-5-[(5-phosphoribosylamino)methylideneamino)imidazole-4-carboxamide isomerase | 1-(5-Phosphoribosyl)-5-[(5-phosphoribosylamino)methylideneamino]imidazole-4-carboxamide <=> 5-[(5-phospho-1-deoxyribulos-1-ylamino)methylideneamino]-1-(5-phosphoribosyl)imidazole-4-carboxamide | cytosol | 5.3.1.16 | WP_067931764.1 | -
Imidazole-glycerol-3-phosphate synthase | L-Glutamine + 5-[(5-phospho-1-deoxyribulos-1-ylamino)methylideneamino]-1-(5-phosphoribosyl)imidazole-4-carboxamide => 5-Amino-1-(5-Phospho-D-ribosyl)imidazole-4-carboxamide + D-erythro-1-(Imidazol-4-yl)glycerol 3-phosphate + L-Glutamate + H+ | cytosol | 4.1.3.- | WP_067931766.1 or (WP_067931762.1 and WP_067931766.1) | -
Histidinol-phosphate transaminase | L-Glutamate + 3-(Imidazol-4-yl)-2-oxopropyl phosphate => 2-Oxoglutarate + L-Histidinol phosphate | cytosol | 2.6.1.9 | WP_067930693.1 | -
Histidinol-phosphatase | H2O + L-Histidinol phosphate => L-Histidinol + Phosphate | cytosol | 3.1.3.15 | - | -
Histidinol dehydrogenase | H2O + L-Histidinol + 2 NAD+ => 3 H+ + L-Histidine + 2 NADH | cytosol | 1.1.1.23 | WP_067931759.1 | -
Histidase r | L-Histidine => Ammonium + Urocanate | cytosol | 4.3.1.3 | WP_067932101.1 or WP_067933232.1 | -
Urocanase | H2O + Urocanate => 4-Imidazolone-5-propanoate | cytosol | 4.2.1.49 | WP_067930723.1 | -

Genes: WP_067931757.1, WP_067932101.1, WP_067933232.1, WP_067931759.1, WP_067930693.1, WP_067931766.1, WP_067931762.1, WP_067932077.1, WP_067931764.1, WP_067933495.1, WP_067930723.1

Subsystem: Histidine metabolism